MapMan bin: Chromatin organisation > post-translational histone modification > histone acetylation
Species: Zea mays
Database: MapMan bin assignment (PLAZA 5.0)
Identifier: 12.3.1
Parent bin: Chromatin organisation > post-translational histone modification
Child terms with annotated genes: Chromatin organisation > post-translational histone modification > histone acetylation > NuA4 histone acetyltransferase complex (18); Chromatin organisation > post-translational histone modification > histone acetylation > histone acetyltransferase (HAC/HPCAT) (4)

Chromatin organisation > post-translational histone modification > histone acetylation > NuA4 histone acetyltransferase complex (18):
- LOC100191229 (uncharacterized LOC100191229)
- LOC100191624 (RuvB-like protein 1)
- LOC100272912 (uncharacterized LOC100272912)
- LOC100273660 (uncharacterized LOC100273660)
- LOC100273936 (uncharacterized LOC100273936)
- LOC100274188 (chromatin modification MEAF6-like protein)
- LOC100279759 (uncharacterized LOC100279759)
- LOC100282463 (inhibitor of growth protein 5)
- LOC100282973 (uncharacterized LOC100282973)
- LOC100284260 (ruvB-like 2)
- LOC100284452 (DNA methyltransferase 1-associated protein 1)
- LOC100382790 (transformation/transcription domain-associated protein)
- LOC100383928 (protein phosphatase homolog2)
- LOC103637041 (chromatin modification-related protein EAF1 B)
- LOC103651525 (Chromatin modification-related protein EAF1 B)
- LOC103652593 (chromatin modification-related protein EAF1 B)
- LOC541950 (uncharacterized LOC541950)
- LOC541956 (enhancer of polycomb-like protein101)

Chromatin organisation > post-translational histone modification > histone acetylation > histone acetyltransferase (HAC/HPCAT) (4):
LOC103654967, LOC103650456, LOC109943456, LOC100273924
